7-cyano-7-deazaguanine biosynthesis in Pyrinomonas methylaliphatogenes

Class: Purine metabolism. Proteins placed by automatic annotation (unreviewed entries).

Member: 6-carboxytetrahydropterin synthase (EC 4.1.2.50). Genes: PYK22_00394 (A0A0B6WW58)
  7,8-dihydroneopterin 3'-triphosphate + H2O = 6-carboxy-5,6,7,8-tetrahydropterin + triphosphate + acetaldehyde + 2 H(+) [RHEA:27966]
Member: 7-carboxy-7-deazaguanine synthase (EC 4.3.99.3). Genes: queE (PYK22_01955, A0A0B6WXU8)
  6-carboxy-5,6,7,8-tetrahydropterin + H(+) = 7-carboxy-7-carbaguanine + NH4(+) [RHEA:27974]
Member: 7-cyano-7-deazaguanine synthase (EC 6.3.4.20). Genes: queC (PYK22_01954, A0A0B6X0L5)
  7-carboxy-7-carbaguanine + NH4(+) + 2 ATP = 7-cyano-7-carbaguanine + 2 AMP + 2 diphosphate + 2 H(+) [RHEA:27982]
